Organism: Klebsiella michiganensis KCTC 1686. Proteins placed by automatic annotation (unreviewed entries).

Sub-pathway: S-adenosyl-L-methionine from L-methionine
Step 1 of 1: methionine adenosyltransferase (EC 2.5.1.6). Genes: metK (KOX_02650, A0A0H3GYE2)
  L-methionine + ATP + H2O = S-adenosyl-L-methionine + phosphate + diphosphate [RHEA:21080]

Pathway: S-adenosyl-L-methionine biosynthesis (amino-acid biosynthesis) in Klebsiella michiganensis KCTC 1686.
